Glycerophospholipid metabolism in Brucella rhizosphaerae

Class: Membrane lipid metabolism. Proteins placed by automatic annotation (unreviewed entries).

Member: glycerol-3-phosphate dehydrogenase [NAD(P)(+)] (EC 1.1.1.94); glycerol-3-phosphate dehydrogenase (NAD(+)) (EC 1.1.1.8). Genes: gpsA (CEV32_1769, A0A256F3N0)
  sn-glycerol 3-phosphate + NAD(+) = dihydroxyacetone phosphate + NADH + H(+) [RHEA:11092]
  sn-glycerol 3-phosphate + NADP(+) = dihydroxyacetone phosphate + NADPH + H(+) [RHEA:11096]
